Organism: Grimontia celer. Proteins placed by automatic annotation (unreviewed entries).

Member: enoyl-CoA hydratase (EC 4.2.1.17); 3-hydroxyacyl-CoA dehydrogenase (EC 1.1.1.35); 3-hydroxybutyryl-CoA epimerase (EC 5.1.2.3); Delta(3)-Delta(2)-enoyl-CoA isomerase (EC 5.3.3.8). Genes: fadB (GCE9029_04905, A0A128FEL9)
  a (3S)-3-hydroxyacyl-CoA = a (2E)-enoyl-CoA + H2O [RHEA:16105]
  a (3S)-3-hydroxyacyl-CoA + NAD(+) = a 3-oxoacyl-CoA + NADH + H(+) [RHEA:22432]
  a 4-saturated-(3S)-3-hydroxyacyl-CoA = a (3E)-enoyl-CoA + H2O [RHEA:20724]
  (3S)-3-hydroxybutanoyl-CoA = (3R)-3-hydroxybutanoyl-CoA [RHEA:21760]
  a (3E)-enoyl-CoA = a 4-saturated (2E)-enoyl-CoA [RHEA:45228]
  a (3Z)-enoyl-CoA = a 4-saturated (2E)-enoyl-CoA [RHEA:45900]
Member: long-chain-acyl-CoA dehydrogenase (EC 1.3.8.8); medium-chain acyl-CoA dehydrogenase (EC 1.3.8.7). Genes: fadE_1 (GCE9029_00550, A0A128EUX2), fadE_2 (GCE9029_02064, A0A128F1Y9)
  a long-chain 2,3-saturated fatty acyl-CoA + oxidized [electron-transfer flavoprotein] + H(+) = a long-chain (2E)-enoyl-CoA + reduced [electron-transfer flavoprotein] [RHEA:17721]
  a medium-chain 2,3-saturated fatty acyl-CoA + oxidized [electron-transfer flavoprotein] + H(+) = a medium-chain (2E)-enoyl-CoA + reduced [electron-transfer flavoprotein] [RHEA:14477]
Member: acetyl-CoA C-acyltransferase (EC 2.3.1.16). Genes: fadI (GCE9029_01936, A0A128F097), fadA (GCE9029_04904, A0A128FG32)
  an acyl-CoA + acetyl-CoA = a 3-oxoacyl-CoA + CoA [RHEA:21564]
Member: 3-hydroxyacyl-CoA dehydrogenase (EC 1.1.1.35). Genes: fadJ_1 (GCE9029_01935, A0A128F1Q6), fadJ_2 (GCE9029_02703, A0A128F485)
  a (3S)-3-hydroxyacyl-CoA + NAD(+) = a 3-oxoacyl-CoA + NADH + H(+) [RHEA:22432]

Pathway: fatty acid beta-oxidation (lipid metabolism) in Grimontia celer.
